Organism: Stutzerimonas stutzeri ATCC 17588 = LMG 11199. Proteins placed by automatic annotation (unreviewed entries).

Sub-pathway: GMP from XMP (L-Gln route)
Step 1 of 1: GMP synthase (glutamine-hydrolyzing) (EC 6.3.5.2). Genes: guaA (PSTAB_3052, A0A4P1SAN0)
  XMP + L-glutamine + ATP + H2O = GMP + L-glutamate + AMP + diphosphate + 2 H(+) [RHEA:11680]

Pathway: GMP biosynthesis (purine metabolism) in Stutzerimonas stutzeri ATCC 17588 = LMG 11199.
